# Selenocompound metabolism - Desulfocapsa sulfexigens
KEGG pathway dsf00450
Organism: Desulfocapsa sulfexigens (Prokaryotes > Bacteria > Thermodesulfobacteriota > Desulfocapsa)
The steps and any description are KEGG's general ones. This genome's genes are matched to them by orthology.
Class: Metabolism > Metabolism of other amino acids

Reactions:
- Hydrogen selenide => Selenophosphoric acid. ATP + Hydrogen selenide + H2O <=> AMP + Selenophosphoric acid + Orthophosphate (R03595, EC 2.7.9.3). Catalysed by selenide, water dikinase: UWK_01259.
- L-Seryl-tRNA(Sec) + Selenophosphoric acid => L-Selenocysteinyl-tRNA(Sec). L-Seryl-tRNA(Sec) + Selenophosphoric acid <=> L-Selenocysteinyl-tRNA(Sec) + Orthophosphate (R08219, EC 2.9.1.1). Catalysed by L-seryl-tRNA(Ser) seleniumtransferase: UWK_03313.
- Selenate => Adenylyl selenate. ATP + Selenate <=> Diphosphate + Adenylyl selenate (R04929, EC 2.7.7.4). Catalysed by sulfate adenylyltransferase: UWK_02284.
- Selenohomocysteine => L-Selenomethionine. Selenohomocysteine + 5-Methyltetrahydropteroyltri-L-glutamate <=> L-Selenomethionine + Tetrahydropteroyltri-L-glutamate (R09365, EC 2.1.1.13). Catalysed by 5-methyltetrahydrofolate--homocysteine methyltransferase: UWK_02779, UWK_02780.
- L-Selenomethionine => Selenomethionyl-tRNA(Met). ATP + L-Selenomethionine + tRNA(Met) <=> AMP + Diphosphate + Selenomethionyl-tRNA(Met) (R04773, EC 6.1.1.10). Catalysed by methionyl-tRNA synthetase: UWK_01619.
- Selenate => Selenite. Selenite + H2O + Ferricytochrome c <=> Selenate + Ferrocytochrome c (R07229, EC 1.97.1.9). Catalysed by putative selenate reductase: UWK_01312.
- Selenite => Hydrogen selenide. Hydrogen selenide + 3 NADP+ + 3 H2O <=> Selenite + 3 NADPH + 5 H+ (R03596, EC 1.8.1.9). Catalysed by thioredoxin reductase (NADPH): UWK_02972, UWK_01660.
- Methylselenic acid => Methaneselenol. 2 NADPH + 2 H+ + Methylselenic acid <=> 2 NADP+ + 2 H2O + Methaneselenol (R09372, EC 1.8.1.9). Catalysed by thioredoxin reductase (NADPH): UWK_02972, UWK_01660.
